Nicotinate and nicotinamide metabolism - Colossoma macropomum (tambaqui)
KEGG pathway cmao00760
Organism: Colossoma macropomum (tambaqui) (Eukaryotes > Animals > Fishes > Characiformes)
Projected from a reference pathway through KEGG orthologs, so not all of it need apply to this organism.
Class: Metabolism > Metabolism of cofactors and vitamins

NAD biosynthesis, aspartate => quinolinate => NAD (module M00115, partly present)
1. L-Aspartate => Iminoaspartate. L-Aspartate + NAD+ <=> Iminoaspartate + NADH + H+ (R07410, EC 1.4.1.21). Catalysed by aspartate dehydrogenase: aspdh (118821268). Alternatively: L-Aspartate + NADP+ <=> Iminoaspartate + NADPH + H+ (R07407, EC 1.4.1.21). Catalysed by aspartate dehydrogenase: aspdh.
2. Iminoaspartate => Quinolinate. Reaction R04292. No gene is listed for this step.
3. Quinolinate => Nicotinate D-ribonucleotide. Reaction R03348. No gene is listed for this step.
4. Nicotinate D-ribonucleotide <=> Deamino-NAD+. ATP + Nicotinate D-ribonucleotide <=> Diphosphate + Deamino-NAD+ (R03005, EC 2.7.7.1, 2.7.7.18). Catalysed by nicotinamide mononucleotide adenylyltransferase: 118822312, nmnat3 (118825725), nmnat2 (118826680).
5. Deamino-NAD+ => NAD+. ATP + Deamino-NAD+ + L-Glutamine + H2O <=> AMP + Diphosphate + NAD+ + L-Glutamate (R00257, EC 6.3.5.1). Catalysed by NAD+ synthase (glutamine-hydrolysing): nadsyn1 (118819112).

Further reactions
* Nicotinate D-ribonucleotide <=> Nicotinate. Nicotinate D-ribonucleotide + Diphosphate + ADP + Orthophosphate <=> Nicotinate + 5-Phospho-alpha-D-ribose 1-diphosphate + ATP + H2O + H+ (R01724, EC 6.3.4.21). Catalysed by nicotinate phosphoribosyltransferase: naprt (118815862).
* Nicotinate D-ribonucleotide => Nicotinate D-ribonucleoside. Nicotinate D-ribonucleotide + H2O <=> Nicotinate D-ribonucleoside + Orthophosphate (R03346, EC 3.1.3.5). Catalysed by 5'-nucleotidase: nt5c2b (118801962), nt5c1aa (118805485), 118809773, 118810470, 118811574, nt5c1bb (118815956), nt5c1ab (118823158), nt5c2l1 (118824444); 5'-nucleotidase: nt5e (118815933).
* Nicotinate D-ribonucleoside <=> Nicotinate. Nicotinate D-ribonucleoside + Orthophosphate <=> Nicotinate + alpha-D-Ribose 1-phosphate + H+ (R02295, EC 2.4.2.1). Catalysed by purine-nucleoside phosphorylase: pnp5b (118796707), pnp4a (118799937), pnp4b (118800370), pnp5a (118801739), pnp6 (118818186).
* Nicotinate D-ribonucleoside => Nicotinate D-ribonucleotide. Nicotinate D-ribonucleotide + ADP <=> Nicotinate D-ribonucleoside + ATP (R03347, EC 2.7.1.173). Catalysed by nicotinamide/nicotinate riboside kinase: nmrk2 (118797447), 118801286, mibp2 (118803993), mibp (118819161).
* Deamino-NAD+ => Nicotinate D-ribonucleotide. Deamino-NAD+ + H2O <=> AMP + Nicotinate D-ribonucleotide (R03004, EC 3.6.1.22, 3.6.1.9). Catalysed by ectonucleotide pyrophosphatase/phosphodiesterase family member 1/3: enpp1 (118800939), 118812122; NAD+ diphosphatase: nudt13 (118809658), nudt12 (118813260).
* NAD+ => Nicotinamide. NAD+ + H2O <=> Nicotinamide + ADP-ribose (R00102, EC 3.2.2.6). Catalysed by ADP-ribosyl cyclase 1: 118798758, 118798957; NAD(+) hydrolase SARM1: sarm1 (118803296).
* Nicotinamide => 1-Methylnicotinamide. S-Adenosyl-L-methionine + Nicotinamide + H+ <=> S-Adenosyl-L-homocysteine + 1-Methylnicotinamide (R01269, EC 2.1.1.1). Catalysed by nicotinamide N-methyltransferase: 118797859, 118797860.
* 1-Methylnicotinamide => N1-Methyl-4-pyridone-5-carboxamide. 1-Methylnicotinamide + Oxygen + H2O <=> N1-Methyl-4-pyridone-5-carboxamide + Hydrogen peroxide + H+ (R04085, EC 1.2.3.1). Catalysed by aldehyde oxidase: 118801674, 118803793, aox5 (118803796).
* 1-Methylnicotinamide => N1-Methyl-2-pyridone-5-carboxamide. 1-Methylnicotinamide + Oxygen + H2O <=> N1-Methyl-2-pyridone-5-carboxamide + Hydrogen peroxide + H+ (R08408, EC 1.2.3.1). Catalysed by aldehyde oxidase: 118801674, 118803793, aox5.
* NAD+ => Nicotinamide D-ribonucleotide. NAD+ + H2O <=> AMP + Nicotinamide D-ribonucleotide (R00103, EC 3.6.1.22, 3.6.1.9). Catalysed by ectonucleotide pyrophosphatase/phosphodiesterase family member 1/3: enpp1, 118812122; NAD+ diphosphatase: nudt13, nudt12.
* Nicotinamide D-ribonucleotide <=> NAD+. ATP + Nicotinamide D-ribonucleotide <=> Diphosphate + NAD+ (R00137, EC 2.7.7.1, 2.7.7.18). Catalysed by nicotinamide mononucleotide adenylyltransferase: 118822312, nmnat3, nmnat2.
* NAD+ => NADP+. ATP + NAD+ <=> ADP + NADP+ (R00104, EC 2.7.1.23). Catalysed by NAD+ kinase: 118813535, nadk2 (118819979), nadkb (118826303).
* NADP+ => Nicotinamide. NADP+ + Nicotinate <=> Nicotinamide + Nicotinic acid adenine dinucleotide phosphate (R00119, EC 2.4.99.20). Catalysed by ADP-ribosyl cyclase 1: 118798758, 118798957.
* NAD+ => Nicotinamide. NAD+ + Histone N6-acetyl-L-lysine + H2O <=> Nicotinamide + Histone-L-lysine + O-Acetyl-ADP-ribose + H+ (R10633, EC 2.3.1.286). Catalysed by NAD-dependent protein deacetylase sirtuin 1: sirt1 (118810738); NAD-dependent protein deacetylase sirtuin 2: sirt2 (118797071); NAD-dependent protein deacetylase sirtuin 3: si:dkey-103i16.6 (118817950), sirt3 (118819368); NAD-dependent protein deacetylase/lipoamidase sirtuin 4: sirt4 (118808325); NAD-dependent protein deacetylase sirtuin 5: sirt5 (118815469), 118826170; NAD-dependent protein deacetylase sirtuin 6: sirt6 (118797086); NAD-dependent protein deacetylase sirtuin 7: sirt7 (118818617).
* NAD+ => Nicotinamide. NAD+ + Protein N6-acetyl-L-lysine + H2O <=> Nicotinamide + Protein lysine + O-Acetyl-ADP-ribose + H+ (R10634, EC 2.3.1.286). Catalysed by NAD-dependent protein deacetylase sirtuin 1: sirt1; NAD-dependent protein deacetylase sirtuin 2: sirt2; NAD-dependent protein deacetylase sirtuin 3: si:dkey-103i16.6, sirt3; NAD-dependent protein deacetylase/lipoamidase sirtuin 4: sirt4; NAD-dependent protein deacetylase sirtuin 5: sirt5, 118826170; NAD-dependent protein deacetylase sirtuin 6: sirt6; NAD-dependent protein deacetylase sirtuin 7: sirt7.
* NAD+ <=> NADP+. NADPH + NAD+ + H+ <=> NADP+ + NADH + H+ (R13176, EC 7.1.1.1). Catalysed by proton-translocating NAD(P)+ transhydrogenase: 118803987, nnt (118819853).
* Nicotinamide D-ribonucleotide <=> Nicotinamide. Nicotinamide D-ribonucleotide + Diphosphate <=> Nicotinamide + 5-Phospho-alpha-D-ribose 1-diphosphate (R01271, EC 2.4.2.12). Catalysed by nicotinamide phosphoribosyltransferase: nampt2 (118799353), nampt1 (118812667).
* Nicotinamide D-ribonucleotide => Nicotinamide-beta-riboside. Nicotinamide D-ribonucleotide + H2O <=> Nicotinamide-beta-riboside + Orthophosphate (R02323, EC 3.1.3.5). Catalysed by 5'-nucleotidase: nt5c2b, nt5c1aa, 118809773, 118810470, 118811574, nt5c1bb, nt5c1ab, nt5c2l1; 5'-nucleotidase: nt5e.
* Nicotinamide-beta-riboside <=> Nicotinamide. Nicotinamide-beta-riboside + Orthophosphate <=> Nicotinamide + alpha-D-Ribose 1-phosphate (R02294, EC 2.4.2.1). Catalysed by purine-nucleoside phosphorylase: pnp5b, pnp4a, pnp4b, pnp5a, pnp6.
* Nicotinamide-beta-riboside => Nicotinamide D-ribonucleotide. ATP + Nicotinamide-beta-riboside <=> ADP + Nicotinamide D-ribonucleotide (R02324, EC 2.7.1.22). Catalysed by nicotinamide/nicotinate riboside kinase: nmrk2, 118801286, mibp2, mibp.

Compounds on the reference map, across all species
NAD+; NADP+; Pyruvate; Succinate; L-Aspartate; Glycerone phosphate; Fumarate; Nicotinamide; Propanoate; Succinate semialdehyde; Nicotinate; 4-Aminobutanoate; Nicotinamide D-ribonucleotide; Nicotine; Deamino-NAD+; 2,3-Dimethylmaleate; 6-Hydroxynicotinate; (S)-6-Hydroxynicotine; 2,5-Dihydroxypyridine; Nicotinate D-ribonucleotide; 6-Hydroxypseudooxynicotine; Maleic acid; Maleamate; Methylitaconate; 1-Methylnicotinamide; 2-Methyleneglutarate; (R)-6-Hydroxynicotine; 2,6-Dihydroxypyridine; Nicotinamide-beta-riboside; 2,3,6-Trihydroxypyridine; (2R,3S)-2,3-Dimethylmalate; Quinolinate; 6-Oxo-1,4,5,6-tetrahydronicotinate; Nicotinurate; Iminoaspartate; Nicotinate D-ribonucleoside; N1-Methyl-2-pyridone-5-carboxamide; N1-Methyl-4-pyridone-5-carboxamide; 1-Methylpyrrolinium; 2,6-Dihydroxynicotinate; 2,6-Dihydroxypseudooxynicotine; 4-Methylaminobutyrate; 2,6-Dihydroxy-N-methylmyosmine; Blue pigment; 2-Formylglutarate; (R)-Nicotine; (S)-2-(Hydroxymethyl)glutarate; N-Formylmaleamic acid; 4-Oxo-1-(3-pyridyl)-1-butanone; 3-Succinoylpyridine; 6-Hydroxy-3-succinoylpyridine; Pseudooxynicotine; 3,3'-Bipyridine-2,2',5,5',6,6'-hexol; 5-(N-Methyl-4,5-dihydro-1H-pyrrol-2-yl)pyridin-2-ol; N-Methylmyosmine

Related pathways
* Citrate cycle (TCA cycle); Alanine, aspartate and glutamate metabolism; Tryptophan metabolism; Pyruvate metabolism
